# Phosphatidylinositol signaling system - Acropora muricata (staghorn coral)
KEGG pathway amua04070
Organism: Acropora muricata (staghorn coral) (Eukaryotes > Animals > other Eumetazoa > Cnidarians)
Projected from a reference pathway through KEGG orthologs, so not all of it need apply to this organism.
Only part of this genome's gene assignments is listed here.
Class: Environmental Information Processing > Signal transduction

## Reactions
- 1D-myo-Inositol 3-phosphate => myo-Inositol. 1D-myo-Inositol 3-phosphate + H2O <=> myo-Inositol + Orthophosphate (R01187, EC 3.1.3.25). Catalysed by myo-inositol-1(or 4)-monophosphatase: 136929612.
- 1-Phosphatidyl-D-myo-inositol => 1,2-Diacyl-sn-glycerol + Inositol 1-phosphate. 1-Phosphatidyl-D-myo-inositol + H2O <=> Inositol 1-phosphate + 1,2-Diacyl-sn-glycerol (R03332, EC 3.1.4.11). Catalysed by phosphatidylinositol phospholipase C, gamma-1: 136929819.
- Inositol 1-phosphate => myo-Inositol. Inositol 1-phosphate + H2O <=> myo-Inositol + Orthophosphate (R01185, EC 3.1.3.25). Catalysed by myo-inositol-1(or 4)-monophosphatase: 136929612.
- 1-Phosphatidyl-D-myo-inositol => 1-Phosphatidyl-1D-myo-inositol 4-phosphate. ATP + 1-Phosphatidyl-D-myo-inositol <=> ADP + 1-Phosphatidyl-1D-myo-inositol 4-phosphate (R03361, EC 2.7.1.67). Catalysed by phosphatidylinositol 4-kinase B: 136887567.
- 1-Phosphatidyl-D-myo-inositol 4,5-bisphosphate => D-myo-Inositol 1,4,5-trisphosphate + 1,2-Diacyl-sn-glycerol. 1-Phosphatidyl-D-myo-inositol 4,5-bisphosphate + H2O <=> D-myo-Inositol 1,4,5-trisphosphate + 1,2-Diacyl-sn-glycerol (R03435, EC 3.1.4.11). Catalysed by phosphatidylinositol phospholipase C, gamma-1: 136929819.
- myo-Inositol 4-phosphate => myo-Inositol. myo-Inositol 4-phosphate + H2O <=> myo-Inositol + Orthophosphate (R01186, EC 3.1.3.25). Catalysed by myo-inositol-1(or 4)-monophosphatase: 136929612.
- D-myo-Inositol 1,4,5-trisphosphate => 1D-myo-Inositol 1,3,4,5-tetrakisphosphate. ATP + D-myo-Inositol 1,4,5-trisphosphate <=> ADP + 1D-myo-Inositol 1,3,4,5-tetrakisphosphate (R03433, EC 2.7.1.127). Catalysed by 1D-myo-inositol-triphosphate 3-kinase: 136909565.
- 1D-myo-Inositol 1,3,4-trisphosphate => 1D-myo-Inositol 1,3,4,6-tetrakisphosphate. ATP + 1D-myo-Inositol 1,3,4-trisphosphate <=> ADP + 1D-myo-Inositol 1,3,4,6-tetrakisphosphate (R03429, EC 2.7.1.159). Catalysed by inositol-1,3,4-trisphosphate 5/6-kinase / inositol-tetrakisphosphate 1-kinase: 136909622.
- 1D-myo-Inositol 1,3,4,6-tetrakisphosphate => 1D-myo-Inositol 1,3,4,5,6-pentakisphosphate. ATP + 1D-myo-Inositol 1,3,4,6-tetrakisphosphate <=> ADP + 1D-myo-Inositol 1,3,4,5,6-pentakisphosphate (R03478, EC 2.7.1.140). Catalysed by inositol-polyphosphate multikinase: 136923307.
- 1D-myo-Inositol 1,3,4,5-tetrakisphosphate => 1D-myo-Inositol 1,3,4,5,6-pentakisphosphate. ATP + 1D-myo-Inositol 1,3,4,5-tetrakisphosphate <=> ADP + 1D-myo-Inositol 1,3,4,5,6-pentakisphosphate (R10953, EC 2.7.1.151). Catalysed by inositol-polyphosphate multikinase: 136923307.
- D-myo-Inositol 1,4,5-trisphosphate => 1D-myo-Inositol 1,4,5,6-tetrakisphosphate. ATP + D-myo-Inositol 1,4,5-trisphosphate <=> ADP + 1D-myo-Inositol 1,4,5,6-tetrakisphosphate (R05800, EC 2.7.1.151). Catalysed by inositol-polyphosphate multikinase: 136923307.
- 1D-myo-Inositol 1,4,5,6-tetrakisphosphate => 1D-myo-Inositol 1,3,4,5,6-pentakisphosphate. ATP + 1D-myo-Inositol 1,4,5,6-tetrakisphosphate <=> ADP + 1D-myo-Inositol 1,3,4,5,6-pentakisphosphate (R05801, EC 2.7.1.151). Catalysed by inositol-polyphosphate multikinase: 136923307.
- 1-Phosphatidyl-D-myo-inositol 4,5-bisphosphate => 1-Phosphatidyl-1D-myo-inositol 4-phosphate. 1-Phosphatidyl-D-myo-inositol 4,5-bisphosphate + H2O <=> 1-Phosphatidyl-1D-myo-inositol 4-phosphate + Orthophosphate (R04404, EC 3.1.3.36). Catalysed by inositol polyphosphate 5-phosphatase INPP5E: 136930800; synaptojanin: 136929212.
- 1-Phosphatidyl-1D-myo-inositol 4-phosphate => 1-Phosphatidyl-1D-myo-inositol 3,4-bisphosphate. ATP + 1-Phosphatidyl-1D-myo-inositol 4-phosphate <=> ADP + 1-Phosphatidyl-1D-myo-inositol 3,4-bisphosphate (R05795, EC 2.7.1.154). Catalysed by phosphoinositide-3-kinase regulatory subunit alpha/beta/delta: 136898687.
- 1-Phosphatidyl-1D-myo-inositol 3-phosphate => 1-Phosphatidyl-D-myo-inositol. 1-Phosphatidyl-1D-myo-inositol 3-phosphate + H2O <=> 1-Phosphatidyl-D-myo-inositol + Orthophosphate (R03363, EC 3.1.3.67). Catalysed by phosphatidylinositol-3,4,5-trisphosphate 3-phosphatase and dual-specificity protein phosphatase PTEN: 136928518.
- 1-Phosphatidyl-D-myo-inositol => 1-Phosphatidyl-1D-myo-inositol 3-phosphate. ATP + 1-Phosphatidyl-D-myo-inositol <=> ADP + 1-Phosphatidyl-1D-myo-inositol 3-phosphate (R03362, EC 2.7.1.137). Catalysed by phosphatidylinositol 3-kinase: 136913488; phosphoinositide-3-kinase regulatory subunit alpha/beta/delta: 136898687.
- 1-Phosphatidyl-1D-myo-inositol 3,5-bisphosphate => 1-Phosphatidyl-1D-myo-inositol 5-phosphate. 1-Phosphatidyl-1D-myo-inositol 3,5-bisphosphate + H2O <=> 1-Phosphatidyl-1D-myo-inositol 5-phosphate + Orthophosphate (R10928, EC 3.1.3.95). Catalysed by myotubularin-related protein 14: 136896152.
- 1-Phosphatidyl-1D-myo-inositol 5-phosphate => 1-Phosphatidyl-D-myo-inositol 4,5-bisphosphate. ATP + 1-Phosphatidyl-1D-myo-inositol 5-phosphate <=> ADP + 1-Phosphatidyl-D-myo-inositol 4,5-bisphosphate (R05803, EC 2.7.1.149). Catalysed by 1-phosphatidylinositol-5-phosphate 4-kinase: 136891644.
- 1-Phosphatidyl-D-myo-inositol 4,5-bisphosphate => Phosphatidylinositol-3,4,5-trisphosphate. ATP + 1-Phosphatidyl-D-myo-inositol 4,5-bisphosphate <=> ADP + Phosphatidylinositol-3,4,5-trisphosphate (R04545, EC 2.7.1.153). Catalysed by phosphatidylinositol-4,5-bisphosphate 3-kinase catalytic subunit alpha/beta/delta: 136925343; phosphoinositide-3-kinase regulatory subunit alpha/beta/delta: 136898687.
- Phosphatidylinositol-3,4,5-trisphosphate => 1-Phosphatidyl-D-myo-inositol 4,5-bisphosphate. Phosphatidylinositol-3,4,5-trisphosphate + H2O <=> 1-Phosphatidyl-D-myo-inositol 4,5-bisphosphate + Orthophosphate (R04513, EC 3.1.3.67). Catalysed by phosphatidylinositol-3,4,5-trisphosphate 3-phosphatase and dual-specificity protein phosphatase PTEN: 136928518.
- Phosphatidylinositol-3,4,5-trisphosphate => 1-Phosphatidyl-1D-myo-inositol 3,4-bisphosphate. Phosphatidylinositol-3,4,5-trisphosphate + H2O <=> 1-Phosphatidyl-1D-myo-inositol 3,4-bisphosphate + Orthophosphate (R09827, EC 3.1.3.36, 3.1.3.86). Catalysed by phosphatidylinositol-3,4,5-trisphosphate 5-phosphatase 2: 136887413; inositol polyphosphate 5-phosphatase INPP5E: 136930800; synaptojanin: 136929212.
- 1-Phosphatidyl-1D-myo-inositol 4-phosphate => 1,2-Diacyl-sn-glycerol + 1D-myo-Inositol 1,4-bisphosphate. 1-Phosphatidyl-1D-myo-inositol 4-phosphate + H2O <=> 1D-myo-Inositol 1,4-bisphosphate + 1,2-Diacyl-sn-glycerol (R10952, EC 3.1.4.11). Catalysed by phosphatidylinositol phospholipase C, gamma-1: 136929819.
- 1-Phosphatidyl-1D-myo-inositol 4-phosphate => 1-Phosphatidyl-D-myo-inositol. 1-Phosphatidyl-1D-myo-inositol 4-phosphate + H2O <=> 1-Phosphatidyl-D-myo-inositol + Orthophosphate (R11680, EC 3.1.3.-). Catalysed by phosphatidylinositol 4-phosphatase: 136927475.

## Other genes on the map
- 136918401: inositol 1,4,5-triphosphate receptor type 1 [K04958]
